Streptomycin biosynthesis - Cronobacter sakazakii ES15
KEGG pathway csk00521
Organism: Cronobacter sakazakii ES15 (Prokaryotes > Bacteria > Enterobacteria > Cronobacter)
Derived from the reference map by orthology, which does not show that the pathway is active here.
Class: Metabolism > Biosynthesis of other secondary metabolites

Streptomycin is an aminocyclitol-aminoglycoside antibiotic produced by Streptomyces griseus. Streptomycin consists of aminocyclitol (streptidine), 6-deoxyhexose (streptose), and N-methyl-L-glucosamine moieties, which are formed by independent biosynthetic pathways. All of the moieties are derived from D-glucose. The streptidine moiety is synthesized via myo-inositol, which is then oxidized at C-1 and transaminated to give scyllo-inosamine. After phosphorylation, the compound is transamidinated by arginine. The same procedure is repeated at the C-3 position. The streptose moiety is made from D-glucose via a dTDP-glucose pathway. The exact biosynthetic route for the N-methyl-L-glucosamine moiety is unknown, though the biosynthetic gene cluster have been proposed.

dTDP-L-Rha biosynthesis, Glc-1P => dTDP-L-Rha (module M00793, partly present)
Step 1: D-Glucose 1-phosphate => dTDP-glucose. dTTP + D-Glucose 1-phosphate <=> Diphosphate + dTDP-glucose (R02328, EC 2.7.7.24). Catalysed by glucose-1-phosphate thymidylyltransferase: rfbA (ES15_1417).
Step 2: dTDP-glucose => dTDP-4-oxo-6-deoxy-D-glucose. dTDP-glucose <=> dTDP-4-oxo-6-deoxy-D-glucose + H2O (R06513, EC 4.2.1.46). Catalysed by dTDP-glucose 4,6-dehydratase: rfbB (ES15_1416).
Step 3: dTDP-4-oxo-6-deoxy-D-glucose => dTDP-4-dehydro-beta-L-rhamnose. Reaction R06514. No gene is listed for this step.
Step 4: dTDP-4-dehydro-beta-L-rhamnose => dTDP-L-rhamnose. Reaction R02777. No gene is listed for this step.

Further reactions
- D-Glucose 1-phosphate <=> D-Glucose 6-phosphate (R08639, EC 5.4.2.2). Catalysed by phosphoglucomutase: ES15_2730.
- 1D-myo-Inositol 3-phosphate => myo-Inositol. 1D-myo-Inositol 3-phosphate + H2O <=> myo-Inositol + Orthophosphate (R01187, EC 3.1.3.25). Catalysed by myo-inositol-1(or 4)-monophosphatase: suhB (ES15_0990).
- myo-Inositol => 2,4,6/3,5-Pentahydroxycyclohexanone. myo-Inositol + NAD+ <=> 2,4,6/3,5-Pentahydroxycyclohexanone + NADH + H+ (R01183, EC 1.1.1.18). Catalysed by myo-inositol 2-dehydrogenase / D-chiro-inositol 1-dehydrogenase: iolG (ES15_3056).
- D-Glucose => D-Glucose 6-phosphate. ATP + D-Glucose <=> ADP + D-Glucose 6-phosphate (R00299, EC 2.7.1.2). Catalysed by glucokinase: glk (ES15_1113).
